One subsystem of EMBL GEMs Fluviicola taffensis DSM 16823, a genome-scale metabolic model of Fluviicola taffensis DSM 16823: 26 reactions and 13 genes.
The model file names no subsystems; reactions are grouped by the subsystem or pathway that their identifiers have in BiGG, VMH, KEGG or MetaCyc, so a group may be only a fragment of its pathway.

1. Acetaldehyde reversible transport
   Acetaldehyde [extracellular space] <-> Acetaldehyde [cytosol]
   Genes: none (spontaneous)

2. N-acetylneuraminate proton symport
   N-Acetylneuraminate [extracellular space] + H+ [extracellular space] -> N-Acetylneuraminate [cytosol] + H+ [cytosol]
   Genes: WP_013688058.1

3. L arganine reversible transport via proton symport
   L-Arginine [extracellular space] + H+ [extracellular space] -> L-Arginine [cytosol] + H+ [cytosol]
   Genes: WP_013684990.1 or WP_013687639.1

4. Aspartate transport via proton symport (2 H)
   L-Aspartate [extracellular space] + 2 H+ [extracellular space] -> L-Aspartate [cytosol] + 2 H+ [cytosol]
   Genes: WP_013688059.1

5. Benzoate transport (diffusion)
   Benzoate [extracellular space] <-> Benzoate [cytosol]
   Genes: none (spontaneous)

6. CO2 transporter via diffusion
   CO2 [extracellular space] <-> CO2 [cytosol]
   Genes: none (spontaneous)

7. Ethanolamine transport via diffusion  extracellular
   Ethanolamine [extracellular space] <-> Ethanolamine [cytosol]

8. Ethanol reversible transport
   Ethanol [extracellular space] <-> Ethanol [cytosol]

9. Fumarate transport via proton symport (2 H)
   Fumarate [extracellular space] + 2 H+ [extracellular space] -> Fumarate [cytosol] + 2 H+ [cytosol]
   Genes: WP_013688059.1

10. D-glucose transport in via proton symport
   D-Glucose [extracellular space] + H+ [extracellular space] -> D-Glucose [cytosol] + H+ [cytosol]
   Genes: WP_013686255.1

11. Glyceraldehyde facilitated diffusion
   D-Glyceraldehyde [extracellular space] <-> D-Glyceraldehyde [cytosol]

12. H2O transport via diffusion
   H2O [extracellular space] <-> H2O [cytosol]
   Genes: WP_013687069.1 (can also be spontaneous)

13. H2St
   Hydrogen sulfide [extracellular space] <-> Hydrogen sulfide [cytosol]
   Genes: none (spontaneous)

14. HCO3 NAt
   Sodium [extracellular space] + Bicarbonate [extracellular space] <-> Bicarbonate [cytosol] + Sodium [cytosol]

15. Potassium reversible transport  via proton symport
   H+ [extracellular space] + Potassium [extracellular space] -> H+ [cytosol] + Potassium [cytosol]
   Genes: WP_013685329.1 or WP_013686561.1

16. L lactate reversible transport via proton symport
   H+ [extracellular space] + L-Lactate [extracellular space] <-> H+ [cytosol] + L-Lactate [cytosol]

17. Malate transport via proton symport (2 H)
   2 H+ [extracellular space] + L-Malate [extracellular space] -> 2 H+ [cytosol] + L-Malate [cytosol]
   Genes: WP_013688059.1

18. Sodium proton antiporter  HNA is 11
   Sodium [cytosol] + H+ [extracellular space] -> H+ [cytosol] + Sodium [extracellular space]
   Genes: WP_013687298.1 or WP_013687383.1

19. Ammonia reversible transport
   Ammonium [extracellular space] <-> Ammonium [cytosol]
   Genes: none (spontaneous)

20. O2 transport  diffusion
   O2 [extracellular space] <-> O2 [cytosol]
   Genes: none (spontaneous)

21. Phosphate reversible transport via symport
   H+ [extracellular space] + Phosphate [extracellular space] <-> H+ [cytosol] + Phosphate [cytosol]
   Genes: WP_013687080.1

22. Putrescine/ornithine antiporter
   Ornithine [cytosol] + Putrescine [extracellular space] <-> Putrescine [cytosol] + Ornithine [extracellular space]
   Genes: WP_013684989.1

23. Spermidine transport out via proton antiport
   Spermidine [cytosol] + H+ [extracellular space] -> H+ [cytosol] + Spermidine [extracellular space]
   Genes: WP_013687284.1

24. Succinate transport via proton symport (2 H)
   2 H+ [extracellular space] + Succinate [extracellular space] -> 2 H+ [cytosol] + Succinate [cytosol]
   Genes: WP_013688059.1

25. Succinate transport via proton symport
   H+ [extracellular space] + Succinate [extracellular space] <-> H+ [cytosol] + Succinate [cytosol]
   Genes: WP_013688059.1

26. Urea transport via facilitate diffusion
   Urea [extracellular space] <-> Urea [cytosol]

Genes: WP_013688058.1, WP_013684990.1, WP_013687639.1, WP_013688059.1, WP_013686255.1, WP_013687069.1, WP_013685329.1, WP_013686561.1, WP_013687298.1, WP_013687383.1, WP_013687080.1, WP_013684989.1, WP_013687284.1

Subsystem: Transport, extracellular